Lipoprotein biosynthesis (diacylglyceryl transfer) in Rhizobium skierniewicense

Class: Protein modification. Proteins placed by automatic annotation (unreviewed entries).

Member: phosphatidylglycerol--prolipoprotein diacylglyceryl transferase (EC 2.5.1.145). Genes: lgt (GGQ73_001570, A0A7W6G1E4)
  L-cysteinyl-[prolipoprotein] + a 1,2-diacyl-sn-glycero-3-phospho-(1'-sn-glycerol) = an S-1,2-diacyl-sn-glyceryl-L-cysteinyl-[prolipoprotein] + sn-glycerol 1-phosphate + H(+) [RHEA:56712]
